One subsystem of EMBL GEMs Bacillus aquimaris TF 12 TF12, a genome-scale metabolic model of Bacillus aquimaris TF 12 TF12: 10 reactions and 16 genes.
The model file names no subsystems; reactions are grouped by the subsystem or pathway that their identifiers have in BiGG, VMH, KEGG or MetaCyc, so a group may be only a fragment of its pathway.

- Fumarate + H2O <=> L-Malate in the cytosol. Fumarase (EC 4.2.1.2), encoded by WP_064091757.1 or WP_064094172.1.
- L-Malate + NAD+ <=> H+ + NADH + Oxaloacetate in the cytosol. Malate dehydrogenase (EC 1.1.1.37), encoded by WP_064092597.1.
- Acetyl-CoA + H2O + Oxaloacetate => Citrate + CoA + H+ in the cytosol. Citrate synthase (EC 2.3.3.3), encoded by WP_064092599.1.
- Citrate <=> Isocitrate in the cytosol. Aconitase (EC 4.2.1.3), encoded by WP_064093392.1.
- Isocitrate + NADP+ <=> 2-Oxoglutarate + CO2 + NADPH in the cytosol. Isocitrate dehydrogenase (NADP) (EC 1.1.1.42), encoded by WP_064092598.1.
- 2-Oxoglutarate + CoA + NAD+ => CO2 + NADH + Succinyl-CoA in the cytosol. 2-Oxogluterate dehydrogenase (EC 2.3.1.61), encoded by WP_064091102.1 and WP_064093218.1 and WP_064093219.1.
- ATP + CoA + Succinate <=> ADP + Phosphate + Succinyl-CoA in the cytosol. Succinyl-CoA synthetase (ADP-forming) (EC 6.2.1.5), encoded by WP_064093725.1 and WP_064093726.1.
- 2-Oxoglutarate + H+ => CO2 + Succinic semialdehyde in the cytosol. 2 oxoglutarate decarboxylase (EC 4.1.1.71), encoded by WP_064092738.1.
- L-Malate + Ubiquinone-8 => Oxaloacetate + Ubiquinol-8 in the cytosol. Malate dehydrogenase (ubiquinone 8 as acceptor), encoded by WP_064092064.1.
- FADH2 + Fumarate => FAD + Succinate in the cytosol. Succinate dehydrogenase (EC 1.3.5.1), encoded by WP_064092544.1 and WP_064092545.1 and WP_064092757.1.

Subsystem: Citric Acid Cycle